# Acarbose and validamycin biosynthesis - Parasynechococcus marenigrum
KEGG pathway syw00525
Organism: Parasynechococcus marenigrum (Prokaryotes > Bacteria > Cyanobacteriota > Parasynechococcus)
Derived from the reference map by orthology, which does not show that the pathway is active here.
Class: Metabolism > Biosynthesis of other secondary metabolites

[Reactions]
D-Glucose 1-phosphate => dTDP-glucose. dTTP + D-Glucose 1-phosphate <=> Diphosphate + dTDP-glucose (R02328, EC 2.7.7.24). Catalysed by glucose-1-phosphate thymidylyltransferase: rmlA._rfbA (SYNW0649).
dTDP-glucose => dTDP-4-oxo-6-deoxy-D-glucose. dTDP-glucose <=> dTDP-4-oxo-6-deoxy-D-glucose + H2O (R06513, EC 4.2.1.46). Catalysed by dTDP-glucose 4,6-dehydratase: rfbB (SYNW0646).
